Inositol phosphate metabolism - Gracilinanus agilis (agile gracile opossum)
KEGG pathway gas00562
Organism: Gracilinanus agilis (agile gracile opossum) (Eukaryotes > Animals > Mammals > Didelphimorphia)
The steps and any description are KEGG's general ones. This genome's genes are matched to them by orthology.
Class: Metabolism > Carbohydrate metabolism

## Inositol phosphate metabolism, PI=> PIP2 => Ins(1,4,5)P3 => Ins(1,3,4,5)P4 (module M00130, complete in this genome)
Step 1: 1-Phosphatidyl-D-myo-inositol => 1-Phosphatidyl-1D-myo-inositol 4-phosphate. ATP + 1-Phosphatidyl-D-myo-inositol <=> ADP + 1-Phosphatidyl-1D-myo-inositol 4-phosphate (R03361, EC 2.7.1.67). Catalysed by phosphatidylinositol 4-kinase A: PI4KA (123245687); phosphatidylinositol 4-kinase type 2: PI4K2A (123236351), 123244504, PI4K2B (123252445), 123254863; phosphatidylinositol 4-kinase B: PI4KB (123244293).
Step 2: 1-Phosphatidyl-1D-myo-inositol 4-phosphate => 1-Phosphatidyl-D-myo-inositol 4,5-bisphosphate. ATP + 1-Phosphatidyl-1D-myo-inositol 4-phosphate <=> ADP + 1-Phosphatidyl-D-myo-inositol 4,5-bisphosphate (R03469, EC 2.7.1.68). Catalysed by 1-phosphatidylinositol-4-phosphate 5-kinase: PIP5K1B (123233204), PIP5K1C (123243125), PIP5K1A (123244291).
Step 3: 1-Phosphatidyl-D-myo-inositol 4,5-bisphosphate => D-myo-Inositol 1,4,5-trisphosphate. 1-Phosphatidyl-D-myo-inositol 4,5-bisphosphate + H2O <=> D-myo-Inositol 1,4,5-trisphosphate + 1,2-Diacyl-sn-glycerol (R03435, EC 3.1.4.11). Catalysed by phosphatidylinositol phospholipase C, gamma-1: PLCG1 (123237416); phosphatidylinositol phospholipase C, delta: PLCD1 (123230631), PLCD4 (123242735), PLCD3 (123247564); phosphatidylinositol phospholipase C, beta: PLCB1 (123233371), PLCB2 (123234085), PLCB4 (123236899), PLCB3 (123252777); phosphatidylinositol phospholipase C, gamma-2: PLCG2 (123237042); phosphatidylinositol phospholipase C, epsilon: PLCE1 (123238224); phosphatidylinositol phospholipase C, zeta: PLCZ1 (123250022); phosphatidylinositol phospholipase C, eta: PLCH2 (123240936), PLCH1 (123242033).
Step 4: D-myo-Inositol 1,4,5-trisphosphate => 1D-myo-Inositol 1,3,4,5-tetrakisphosphate. ATP + D-myo-Inositol 1,4,5-trisphosphate <=> ADP + 1D-myo-Inositol 1,3,4,5-tetrakisphosphate (R03433, EC 2.7.1.127). Catalysed by 1D-myo-inositol-triphosphate 3-kinase: ITPKA (123235953), ITPKC (123240880), ITPKB (123246011).

## Inositol phosphate metabolism, Ins(1,3,4,5)P4 => Ins(1,3,4)P3 => myo-inositol (module M00131, complete in this genome)
Step 1: 1D-myo-Inositol 1,3,4,5-tetrakisphosphate => 1D-myo-Inositol 1,3,4-trisphosphate. 1D-myo-Inositol 1,3,4,5-tetrakisphosphate + H2O <=> 1D-myo-Inositol 1,3,4-trisphosphate + Orthophosphate (R03430, EC 3.1.3.56). Catalysed by inositol polyphosphate 5-phosphatase INPP5A: INPP5A (123234402); inositol polyphosphate 5-phosphatase INPP5J/K: INPP5J (123232442), INPP5K (123244444).
Step 2: 1D-myo-Inositol 1,3,4-trisphosphate => D-myo-Inositol 3,4-bisphosphate. 1D-myo-Inositol 1,3,4-trisphosphate + H2O <=> D-myo-Inositol 3,4-bisphosphate + Orthophosphate (R03427, EC 3.1.3.57). Catalysed by inositol polyphosphate 1-phosphatase: INPP1 (123242155).
Step 3: D-myo-Inositol 3,4-bisphosphate => 1D-myo-Inositol 3-phosphate. D-myo-Inositol 3,4-bisphosphate + H2O <=> 1D-myo-Inositol 3-phosphate + Orthophosphate (R04372, EC 3.1.3.66). Catalysed by inositol polyphosphate-4-phosphatase: INPP4A (123242576), INPP4B (123251145).
Step 4: 1D-myo-Inositol 3-phosphate => myo-Inositol. 1D-myo-Inositol 3-phosphate + H2O <=> myo-Inositol + Orthophosphate (R01187, EC 3.1.3.25). Catalysed by myo-inositol-1(or 4)-monophosphatase: IMPA1 (123231648), IMPA2 (123239639).

## Inositol phosphate metabolism, Ins(1,3,4)P3 => phytate (module M00132, complete in this genome)
Step 1: 1D-myo-Inositol 1,3,4-trisphosphate => 1D-myo-Inositol 1,3,4,6-tetrakisphosphate. ATP + 1D-myo-Inositol 1,3,4-trisphosphate <=> ADP + 1D-myo-Inositol 1,3,4,6-tetrakisphosphate (R03429, EC 2.7.1.159). Catalysed by inositol-1,3,4-trisphosphate 5/6-kinase / inositol-tetrakisphosphate 1-kinase: ITPK1 (123237854).
Step 2: 1D-myo-Inositol 1,3,4,6-tetrakisphosphate => 1D-myo-Inositol 1,3,4,5,6-pentakisphosphate. ATP + 1D-myo-Inositol 1,3,4,6-tetrakisphosphate <=> ADP + 1D-myo-Inositol 1,3,4,5,6-pentakisphosphate (R03478, EC 2.7.1.140). Catalysed by inositol-polyphosphate multikinase: IPMK (123236537).
Step 3: 1D-myo-Inositol 1,3,4,5,6-pentakisphosphate => Phytic acid. Phytic acid + ADP <=> 1D-myo-Inositol 1,3,4,5,6-pentakisphosphate + ATP (R05202, EC 2.7.1.158). Catalysed by inositol-pentakisphosphate 2-kinase: IPPK (123232031).

## Further reactions
- 1-Phosphatidyl-D-myo-inositol => Inositol 1-phosphate. 1-Phosphatidyl-D-myo-inositol + H2O <=> Inositol 1-phosphate + 1,2-Diacyl-sn-glycerol (R03332, EC 3.1.4.11). Catalysed by phosphatidylinositol phospholipase C, gamma-1: PLCG1; phosphatidylinositol phospholipase C, delta: PLCD1, PLCD4, PLCD3; phosphatidylinositol phospholipase C, beta: PLCB1, PLCB2, PLCB4, PLCB3; phosphatidylinositol phospholipase C, gamma-2: PLCG2; phosphatidylinositol phospholipase C, epsilon: PLCE1; phosphatidylinositol phospholipase C, zeta: PLCZ1; phosphatidylinositol phospholipase C, eta: PLCH2, PLCH1.
- Inositol 1-phosphate => myo-Inositol. Inositol 1-phosphate + H2O <=> myo-Inositol + Orthophosphate (R01185, EC 3.1.3.25). Catalysed by myo-inositol-1(or 4)-monophosphatase: IMPA1, IMPA2.
- 3-Oxopropanoate => Acetyl-CoA. 3-Oxopropanoate + CoA + NAD+ <=> Acetyl-CoA + CO2 + NADH + H+ (R00705, EC 1.2.1.18, 1.2.1.27). Catalysed by malonate-semialdehyde dehydrogenase (acetylating) / methylmalonate-semialdehyde dehydrogenase: ALDH6A1 (123237796).
- 3-Oxopropanoate => Acetyl-CoA. 3-Oxopropanoate + CoA + NADP+ <=> Acetyl-CoA + CO2 + NADPH + H+ (R00706, EC 1.2.1.18). Catalysed by malonate-semialdehyde dehydrogenase (acetylating) / methylmalonate-semialdehyde dehydrogenase: ALDH6A1.
- Glycerone phosphate => D-Glyceraldehyde 3-phosphate. D-Glyceraldehyde 3-phosphate <=> Glycerone phosphate (R01015, EC 5.3.1.1). Catalysed by triosephosphate isomerase (TIM): TPI1 (123248903).
- myo-Inositol => D-Glucuronate. myo-Inositol + Oxygen <=> D-Glucuronate + H2O (R01184, EC 1.13.99.1). Catalysed by inositol oxygenase: MIOX (123248475).
- myo-Inositol => 1-Phosphatidyl-D-myo-inositol. CDP-diacylglycerol + myo-Inositol <=> CMP + 1-Phosphatidyl-D-myo-inositol (R01802, EC 2.7.8.11). Catalysed by CDP-diacylglycerol--inositol 3-phosphatidyltransferase: CDIPT (123230889).
- 1-Phosphatidyl-D-myo-inositol => 1-Phosphatidyl-1D-myo-inositol 3-phosphate. ATP + 1-Phosphatidyl-D-myo-inositol <=> ADP + 1-Phosphatidyl-1D-myo-inositol 3-phosphate (R03362, EC 2.7.1.137, 2.7.1.154). Catalysed by phosphatidylinositol 3-kinase: PIK3C3 (123252319); phosphatidylinositol-4-phosphate 3-kinase: PIK3C2B (123247002), PIK3C2A (123252882).
- 1-Phosphatidyl-1D-myo-inositol 3-phosphate => 1-Phosphatidyl-D-myo-inositol. 1-Phosphatidyl-1D-myo-inositol 3-phosphate + H2O <=> 1-Phosphatidyl-D-myo-inositol + Orthophosphate (R03363, EC 3.1.3.64, 3.1.3.67). Catalysed by myotubularin: MTM1 (123253322); phosphatidylinositol-3,4,5-trisphosphate 3-phosphatase and dual-specificity protein phosphatase PTEN: PTEN (123233053).
- Phosphatidylinositol-3,4,5-trisphosphate => 1-Phosphatidyl-D-myo-inositol 4,5-bisphosphate. Phosphatidylinositol-3,4,5-trisphosphate + H2O <=> 1-Phosphatidyl-D-myo-inositol 4,5-bisphosphate + Orthophosphate (R04513, EC 3.1.3.67). Catalysed by phosphatidylinositol-3,4,5-trisphosphate 3-phosphatase and dual-specificity protein phosphatase PTEN: PTEN.
- 1-Phosphatidyl-D-myo-inositol 4,5-bisphosphate => 1-Phosphatidyl-1D-myo-inositol 4-phosphate. 1-Phosphatidyl-D-myo-inositol 4,5-bisphosphate + H2O <=> 1-Phosphatidyl-1D-myo-inositol 4-phosphate + Orthophosphate (R04404, EC 3.1.3.36). Catalysed by inositol polyphosphate 5-phosphatase INPP5B/F: 123234316, INPP5B (123240457), OCRL (123253829); inositol polyphosphate 5-phosphatase INPP5E: INPP5E (123233616); synaptojanin: SYNJ1 (123242447).
- 1-Phosphatidyl-1D-myo-inositol 4-phosphate => 1-Phosphatidyl-1D-myo-inositol 3,4-bisphosphate. ATP + 1-Phosphatidyl-1D-myo-inositol 4-phosphate <=> ADP + 1-Phosphatidyl-1D-myo-inositol 3,4-bisphosphate (R05795, EC 2.7.1.154). Catalysed by phosphatidylinositol-4-phosphate 3-kinase: PIK3C2B, PIK3C2A.
- 1-Phosphatidyl-1D-myo-inositol 3,4-bisphosphate => 1-Phosphatidyl-1D-myo-inositol 3-phosphate. 1-Phosphatidyl-1D-myo-inositol 3,4-bisphosphate + H2O <=> 1-Phosphatidyl-1D-myo-inositol 3-phosphate + Orthophosphate (R07299, EC 3.1.3.66). Catalysed by inositol polyphosphate-4-phosphatase: INPP4A, INPP4B.
- 1-Phosphatidyl-1D-myo-inositol 3-phosphate => 1-Phosphatidyl-1D-myo-inositol 3,5-bisphosphate. ATP + 1-Phosphatidyl-1D-myo-inositol 3-phosphate <=> ADP + 1-Phosphatidyl-1D-myo-inositol 3,5-bisphosphate (R05802, EC 2.7.1.150). Catalysed by 1-phosphatidylinositol-3-phosphate 5-kinase: PIKFYVE (123241918).
- 1-Phosphatidyl-1D-myo-inositol 3,5-bisphosphate => 1-Phosphatidyl-1D-myo-inositol 5-phosphate. 1-Phosphatidyl-1D-myo-inositol 3,5-bisphosphate + H2O <=> 1-Phosphatidyl-1D-myo-inositol 5-phosphate + Orthophosphate (R10928, EC 3.1.3.95). Catalysed by myotubularin: MTM1; myotubularin-related protein 1/2: MTMR2 (123238974), 123253861; myotubularin-related protein 3/4: MTMR4 (123243793), MTMR3 (123245361); myotubularin-related protein 6/7/8: MTMR6 (123238876), MTMR7 (123251816), MTMR8 (123253749); myotubularin-related protein 14: MTMR14 (123237174).
- 1-Phosphatidyl-1D-myo-inositol 5-phosphate => 1-Phosphatidyl-D-myo-inositol 4,5-bisphosphate. ATP + 1-Phosphatidyl-1D-myo-inositol 5-phosphate <=> ADP + 1-Phosphatidyl-D-myo-inositol 4,5-bisphosphate (R05803, EC 2.7.1.149). Catalysed by 1-phosphatidylinositol-5-phosphate 4-kinase: PIP4K2B (123243725), PIP4K2A (123249692), PIP4K2C (123250721).
- 1-Phosphatidyl-D-myo-inositol 4,5-bisphosphate => Phosphatidylinositol-3,4,5-trisphosphate. ATP + 1-Phosphatidyl-D-myo-inositol 4,5-bisphosphate <=> ADP + Phosphatidylinositol-3,4,5-trisphosphate (R04545, EC 2.7.1.153). Catalysed by phosphatidylinositol-4,5-bisphosphate 3-kinase catalytic subunit alpha/beta/delta: PIK3CD (123240288), PIK3CB (123242322), PIK3CA (123242831); phosphatidylinositol-4,5-bisphosphate 3-kinase catalytic subunit gamma: PIK3CG (123248941).
- Phosphatidylinositol-3,4,5-trisphosphate => 1-Phosphatidyl-1D-myo-inositol 3,4-bisphosphate. Phosphatidylinositol-3,4,5-trisphosphate + H2O <=> 1-Phosphatidyl-1D-myo-inositol 3,4-bisphosphate + Orthophosphate (R09827, EC 3.1.3.36, 3.1.3.86). Catalysed by inositol polyphosphate 5-phosphatase INPP5B/F: 123234316, INPP5B, OCRL; phosphatidylinositol-3,4,5-trisphosphate 5-phosphatase 1: INPP5D (123246888); phosphatidylinositol-3,4,5-trisphosphate 5-phosphatase 2: INPPL1 (123241205); inositol polyphosphate 5-phosphatase INPP5E: INPP5E; synaptojanin: SYNJ1.
- 1-Phosphatidyl-1D-myo-inositol 3,5-bisphosphate => 1-Phosphatidyl-1D-myo-inositol 3-phosphate. 1-Phosphatidyl-1D-myo-inositol 3,5-bisphosphate + H2O <=> 1-Phosphatidyl-1D-myo-inositol 3-phosphate + Orthophosphate (R12124, EC 3.1.3.-). Catalysed by phosphatidylinositol 3,5-bisphosphate 5-phosphatase: FIG4 (123247709).
- 1-Phosphatidyl-1D-myo-inositol 4-phosphate => 1-Phosphatidyl-D-myo-inositol. 1-Phosphatidyl-1D-myo-inositol 4-phosphate + H2O <=> 1-Phosphatidyl-D-myo-inositol + Orthophosphate (R11680, EC 3.1.3.-). Catalysed by phosphatidylinositol 4-phosphatase: SACM1L (123249544); phosphatidylinositol 4-phosphatase: INPP5F (123238192).
- D-myo-Inositol 1,4,5-trisphosphate => 1D-myo-Inositol 1,4-bisphosphate. D-myo-Inositol 1,4,5-trisphosphate + H2O <=> 1D-myo-Inositol 1,4-bisphosphate + Orthophosphate (R03394, EC 3.1.3.56). Catalysed by inositol polyphosphate 5-phosphatase INPP5A: INPP5A; inositol polyphosphate 5-phosphatase INPP5J/K: INPP5J, INPP5K.
- 1D-myo-Inositol 1,4-bisphosphate => myo-Inositol 4-phosphate. 1D-myo-Inositol 1,4-bisphosphate + H2O <=> myo-Inositol 4-phosphate + Orthophosphate (R03393, EC 3.1.3.57). Catalysed by inositol polyphosphate 1-phosphatase: INPP1.
- myo-Inositol 4-phosphate => myo-Inositol. myo-Inositol 4-phosphate + H2O <=> myo-Inositol + Orthophosphate (R01186, EC 3.1.3.25). Catalysed by myo-inositol-1(or 4)-monophosphatase: IMPA1, IMPA2.
- D-myo-Inositol 1,4,5-trisphosphate => 1D-myo-Inositol 1,4,5,6-tetrakisphosphate. ATP + D-myo-Inositol 1,4,5-trisphosphate <=> ADP + 1D-myo-Inositol 1,4,5,6-tetrakisphosphate (R05800, EC 2.7.1.151). Catalysed by inositol-polyphosphate multikinase: IPMK.
- 1D-myo-Inositol 1,4,5,6-tetrakisphosphate => 1D-myo-Inositol 1,3,4,5,6-pentakisphosphate. ATP + 1D-myo-Inositol 1,4,5,6-tetrakisphosphate <=> ADP + 1D-myo-Inositol 1,3,4,5,6-pentakisphosphate (R05801, EC 2.7.1.151). Catalysed by inositol-polyphosphate multikinase: IPMK.
- 1D-myo-Inositol 1,3,4,5-tetrakisphosphate => D-myo-Inositol 1,4,5-trisphosphate. 1D-myo-Inositol 1,3,4,5-tetrakisphosphate + H2O <=> D-myo-Inositol 1,4,5-trisphosphate + Orthophosphate (R03434, EC 3.1.3.62). Catalysed by multiple inositol-polyphosphate phosphatase / 2,3-bisphosphoglycerate 3-phosphatase: MINPP1 (123236541), 123247903.
- 1D-myo-Inositol 1,3,4-trisphosphate => 1D-myo-Inositol 1,3,4,5-tetrakisphosphate. ATP + 1D-myo-Inositol 1,3,4-trisphosphate <=> ADP + 1D-myo-Inositol 1,3,4,5-tetrakisphosphate (R03428, EC 2.7.1.159). Catalysed by inositol-1,3,4-trisphosphate 5/6-kinase / inositol-tetrakisphosphate 1-kinase: ITPK1.
- Phytic acid => 1-Diphosinositol pentakisphosphate. ATP + Phytic acid <=> ADP + 1-Diphosinositol pentakisphosphate (R05799, EC 2.7.4.24). Catalysed by inositol-hexakisphosphate/diphosphoinositol-pentakisphosphate 1-kinase: PPIP5K2 (123236264), PPIP5K1 (123237887), 123251308.
- 1-Diphosinositol pentakisphosphate => 1D-myo-Inositol 1,5-bis(diphosphate) 2,3,4,6-tetrakisphosphate. ATP + 1-Diphosinositol pentakisphosphate <=> ADP + 1D-myo-Inositol 1,5-bis(diphosphate) 2,3,4,6-tetrakisphosphate (R10548, EC 2.7.4.21). Catalysed by inositol-hexakisphosphate 5-kinase: IP6K3 (123245268), IP6K1 (123248713), IP6K2 (123251207).
- Phytic acid => 5-PP-InsP5. ATP + Phytic acid <=> ADP + 5-PP-InsP5 (R09087, EC 2.7.4.21). Catalysed by inositol-hexakisphosphate 5-kinase: IP6K3, IP6K1, IP6K2.
- 5-PP-InsP5 => 1D-myo-Inositol 1,5-bis(diphosphate) 2,3,4,6-tetrakisphosphate. ATP + 5-PP-InsP5 <=> ADP + 1D-myo-Inositol 1,5-bis(diphosphate) 2,3,4,6-tetrakisphosphate (R08964, EC 2.7.4.24). Catalysed by inositol-hexakisphosphate/diphosphoinositol-pentakisphosphate 1-kinase: PPIP5K2, PPIP5K1, 123251308.
- D-myo-Inositol 1,3-bisphosphate => Inositol 1-phosphate. D-myo-Inositol 1,3-bisphosphate + H2O <=> Inositol 1-phosphate + Orthophosphate (R03330, EC 3.1.3.64). Catalysed by myotubularin: MTM1.
- 1D-myo-Inositol 3,4,5,6-tetrakisphosphate <=> 1D-myo-Inositol 1,3,4,5,6-pentakisphosphate. ATP + 1D-myo-Inositol 3,4,5,6-tetrakisphosphate <=> ADP + 1D-myo-Inositol 1,3,4,5,6-pentakisphosphate (R03479, EC 2.7.1.134). Catalysed by inositol-1,3,4-trisphosphate 5/6-kinase / inositol-tetrakisphosphate 1-kinase: ITPK1.
- D-Glucose 6-phosphate <=> 1D-myo-Inositol 3-phosphate (R07324, EC 5.5.1.4). Catalysed by myo-inositol-1-phosphate synthase: ISYNA1 (123244062).

## Modules complete in this genome
- Inositol phosphate metabolism, PI=> PIP2 => Ins(1,4,5)P3 => Ins(1,3,4,5)P4 (M00130)
- Inositol phosphate metabolism, Ins(1,3,4,5)P4 => Ins(1,3,4)P3 => myo-inositol (M00131)
- Inositol phosphate metabolism, Ins(1,3,4)P3 => phytate (M00132)
